One subsystem of Aeromicrobium_sp__Leaf245_SEED_model (roschlec/phdproject), a genome-scale metabolic model of Aeromicrobium sp. Leaf245: 16 reactions and 14 genes.
The model file names no subsystems; reactions are grouped by the subsystem or pathway that their identifiers have in BiGG, VMH, KEGG or MetaCyc, so a group may be only a fragment of its pathway.

- NAD + NADPH ⇌ NADH + NADP in the cytosol_0. NADPH:NAD+ oxidoreductase (B-specific) (EC 1.6.1.1, 1.6.1.2, 1.6.1.3), encoded by fig|1736306.4.peg.169 or fig|1736306.4.peg.168.
- ATP + NAD ⇌ NADP + ADP + H+ in the cytosol_0. ATP:NAD+ 2'-phosphotransferase (EC 2.7.1.23), encoded by fig|1736306.4.peg.1253.
- O2 + L-Aspartate → H2O2 + H+ + Iminoaspartate in the cytosol_0. L aspartate oxygen oxidoreductase (EC 1.4.3.16), encoded by fig|1736306.4.peg.1502.
- Glycerone-phosphate + Iminoaspartate → 2 H2O + Phosphate + Quinolinate in the cytosol_0. glycerone phosphate iminosuccinate alkyltransferase cyclizing (EC 2.5.1.72), encoded by fig|1736306.4.peg.1501.
- H+ + PRPP + Quinolinate → CO2 + PPi + Nicotinate ribonucleotide in the cytosol_0. Nicotinate nucleotide pyrophosphate phosphoribosyltransferase carboxylating (EC 2.4.2.19), encoded by fig|1736306.4.peg.1503.
- H2O + Nicotinate ribonucleotide → Phosphate + Nicotinate D-ribonucleoside in the cytosol_0. Nicotinate D-ribonucleotide phosphohydrolase (EC 3.1.3.5), encoded by fig|1736306.4.peg.502 or fig|1736306.4.peg.501.
- Phosphate + Nicotinate D-ribonucleoside ⇌ H+ + Niacin + Ribose 1-phosphate in the cytosol_0. Nicotinate D-ribonucleoside:orthophosphate ribosyltransferase (EC 2.4.2.1), encoded by fig|1736306.4.peg.499.
- PPi + Nicotinate ribonucleotide ⇌ PRPP + Niacin in the cytosol_0. Nicotinate D ribonucleotide diphosphate phosphoribosyltransferase (EC 2.4.2.11), encoded by fig|1736306.4.peg.273.
- Phosphate + N-Ribosylnicotinamide ⇌ H+ + Nicotinamide + Ribose 1-phosphate in the cytosol_0. N-Ribosylnicotinamide:orthophosphate ribosyltransferase (EC 2.4.2.1), encoded by fig|1736306.4.peg.499.
- H2O + Nicotinamide → NH3 + Niacin in the cytosol_0. Nicotinamide amidohydrolase (EC 3.5.1.19, 3.5.1.4), encoded by fig|1736306.4.peg.274.
- ATP + Nicotinate ribonucleotide ⇌ PPi + Deamido-NAD in the cytosol_0. ATP:nicotinamide-nucleotide adenylyltransferase (EC 2.7.7.1, 2.7.7.18), encoded by fig|1736306.4.peg.2033 or fig|1736306.4.peg.2033.
- H2O + ATP + L-Glutamine + Deamido-NAD → NAD + PPi + AMP + L-Glutamate + 2 H+ in the cytosol_0. Deamido-NAD+:L-glutamine amido-ligase (AMP-forming) (EC 6.3.5.1), encoded by fig|1736306.4.peg.2187.
- ATP + NH3 + Deamido-NAD → NAD + PPi + AMP + 2 H+ in the cytosol_0. deamido NAD ammonia ligase AMP forming (EC 6.3.1.5, 6.3.5.1), encoded by fig|1736306.4.peg.2187.
- H2O + Nicotinamide ribonucleotide → Phosphate + N-Ribosylnicotinamide in the cytosol_0. Nicotinamide ribonucleotide phosphohydrolase (EC 3.1.3.5), encoded by fig|1736306.4.peg.501 or fig|1736306.4.peg.502.
- ATP + N-Ribosylnicotinamide ⇌ ADP + H+ + Nicotinamide ribonucleotide in the cytosol_0. ATP:N-ribosylnicotinamide 5'-phosphotransferase (EC 2.7.1.22), encoded by fig|1736306.4.peg.1629.
- ATP + Nicotinamide ribonucleotide ⇌ NAD + PPi in the cytosol_0. ATP:nicotinamide-nucleotide adenylyltransferase (EC 2.7.7.1, 2.7.7.18), encoded by fig|1736306.4.peg.2033.

Genes: fig|1736306.4.peg.1501, fig|1736306.4.peg.502, fig|1736306.4.peg.501, fig|1736306.4.peg.2187, fig|1736306.4.peg.1503, fig|1736306.4.peg.274, fig|1736306.4.peg.2033, fig|1736306.4.peg.499, fig|1736306.4.peg.169, fig|1736306.4.peg.168, fig|1736306.4.peg.273, fig|1736306.4.peg.1629, fig|1736306.4.peg.1253, fig|1736306.4.peg.1502

Subsystem: Nicotinate and nicotinamide metabolism